AMP biosynthesis via salvage pathway in Hespellia stercorisuis DSM 15480

Class: Purine metabolism. Proteins placed by automatic annotation (unreviewed entries).

Sub-pathway: AMP from ADP
Step 1 of 1: adenylate kinase (EC 2.7.4.3). Genes: adk (SAMN02745243_00661, A0A1M6JIX3)
  AMP + ATP = 2 ADP [RHEA:12973]
